Nicotinate and nicotinamide metabolism - Cryptococcus bacillisporus
KEGG pathway cbas00760
Organism: Cryptococcus bacillisporus (Eukaryotes > Fungi > Basidiomycetes > Tremellomycetes)
Projected from a reference pathway through KEGG orthologs, so not all of it need apply to this organism.
Class: Metabolism > Metabolism of cofactors and vitamins

NAD biosynthesis, aspartate => quinolinate => NAD (module M00115, partly present):
Step 1: L-Aspartate => Iminoaspartate. Reaction R00481 or R07410 or R07407. No gene is listed for this step.
Step 2: Iminoaspartate => Quinolinate. Reaction R04292. No gene is listed for this step.
Step 3: Quinolinate => Nicotinate D-ribonucleotide. Nicotinate D-ribonucleotide + Diphosphate + CO2 <=> Quinolinate + 5-Phospho-alpha-D-ribose 1-diphosphate (R03348, EC 2.4.2.19). Catalysed by nicotinate-nucleotide pyrophosphorylase (carboxylating): I312_102084 (91982132).
Step 4: Nicotinate D-ribonucleotide <=> Deamino-NAD+. ATP + Nicotinate D-ribonucleotide <=> Diphosphate + Deamino-NAD+ (R03005, EC 2.7.7.1, 2.7.7.18). Catalysed by nicotinamide mononucleotide adenylyltransferase: I312_103701 (91983746); nicotinamide-nucleotide adenylyltransferase: I312_104302 (91984347).
Step 5: Deamino-NAD+ => NAD+. ATP + Deamino-NAD+ + L-Glutamine + H2O <=> AMP + Diphosphate + NAD+ + L-Glutamate (R00257, EC 6.3.5.1). Catalysed by NAD+ synthase (glutamine-hydrolysing): I312_105283 (91985328).

Further reactions:
* Succinate semialdehyde => Succinate. Succinate semialdehyde + NAD+ + H2O <=> Succinate + NADH + H+ (R00713, EC 1.2.1.16). Catalysed by succinate-semialdehyde dehydrogenase / glutarate-semialdehyde dehydrogenase: I312_100512 (91980560), I312_106245 (91986288).
* Succinate semialdehyde => Succinate. Succinate semialdehyde + NADP+ + H2O <=> Succinate + NADPH + H+ (R00714, EC 1.2.1.16, 1.2.1.79). Catalysed by succinate-semialdehyde dehydrogenase / glutarate-semialdehyde dehydrogenase: I312_100512, I312_106245.
* Nicotinate D-ribonucleotide <=> Nicotinate. Nicotinate D-ribonucleotide + Diphosphate + ADP + Orthophosphate <=> Nicotinate + 5-Phospho-alpha-D-ribose 1-diphosphate + ATP + H2O + H+ (R01724, EC 6.3.4.21). Catalysed by nicotinate phosphoribosyltransferase: I312_100657 (91980705).
* Nicotinate D-ribonucleotide => Nicotinate D-ribonucleoside. Nicotinate D-ribonucleotide + H2O <=> Nicotinate D-ribonucleoside + Orthophosphate (R03346, EC 3.1.3.5). Catalysed by 5'-nucleotidase: I312_104076 (91984121).
* Nicotinate D-ribonucleoside => Nicotinate D-ribonucleotide. Nicotinate D-ribonucleotide + ADP <=> Nicotinate D-ribonucleoside + ATP (R03347, EC 2.7.1.173). Catalysed by nicotinamide/nicotinate riboside kinase: I312_106274 (91986317).
* Deamino-NAD+ => Nicotinate D-ribonucleotide. Deamino-NAD+ + H2O <=> AMP + Nicotinate D-ribonucleotide (R03004, EC 3.6.1.22). Catalysed by NAD+ diphosphatase: I312_104886 (91984931).
* Nicotinamide => Nicotinate. Nicotinamide + H2O <=> Nicotinate + Ammonia (R01268, EC 3.5.1.19). Catalysed by nicotinamidase: I312_100912 (91980960).
* NAD+ => Nicotinamide D-ribonucleotide. NAD+ + H2O <=> AMP + Nicotinamide D-ribonucleotide (R00103, EC 3.6.1.22). Catalysed by NAD+ diphosphatase: I312_104886.
* Nicotinamide D-ribonucleotide <=> NAD+. ATP + Nicotinamide D-ribonucleotide <=> Diphosphate + NAD+ (R00137, EC 2.7.7.1, 2.7.7.18). Catalysed by nicotinamide mononucleotide adenylyltransferase: I312_103701; nicotinamide-nucleotide adenylyltransferase: I312_104302.
* NAD+ => NADP+. ATP + NAD+ <=> ADP + NADP+ (R00104, EC 2.7.1.23). Catalysed by NAD+ kinase: I312_103276 (91983321), I312_103278 (91983323).
* NAD+ => Nicotinamide. NAD+ + Histone N6-acetyl-L-lysine + H2O <=> Nicotinamide + Histone-L-lysine + O-Acetyl-ADP-ribose + H+ (R10633, EC 2.3.1.286). Catalysed by NAD-dependent protein deacetylase SIR2: I312_102729 (91982776), I312_105141 (91985186), I312_106688 (91986731).
* NAD+ => Nicotinamide. NAD+ + Protein N6-acetyl-L-lysine + H2O <=> Nicotinamide + Protein lysine + O-Acetyl-ADP-ribose + H+ (R10634, EC 2.3.1.286). Catalysed by NAD-dependent protein deacetylase SIR2: I312_102729, I312_105141, I312_106688.
* Nicotinamide D-ribonucleotide => Nicotinamide-beta-riboside. Nicotinamide D-ribonucleotide + H2O <=> Nicotinamide-beta-riboside + Orthophosphate (R02323, EC 3.1.3.5). Catalysed by 5'-nucleotidase: I312_104076.
* Nicotinamide-beta-riboside => Nicotinamide D-ribonucleotide. ATP + Nicotinamide-beta-riboside <=> ADP + Nicotinamide D-ribonucleotide (R02324, EC 2.7.1.22). Catalysed by nicotinamide/nicotinate riboside kinase: I312_106274.
